L-citrulline biosynthesis

Organism: Catharanthus roseus
Source: CroseusCyc enzyme list, placed on PMN pathways by enzyme name (computationally predicted pathway/genome database)

Identifier: CITRULBIO-PWY
Pathway class: L-citrulline Biosynthesis
Linked pathways: L-proline -> L-proline biosynthesis I; L-glutamine -> L-glutamine biosynthesis I
Evidence in the reference record: computational

Summary (from the reference record of this pathway):
General Information: L-citrulline is a non-standard amino acid that is not normally incorporated into proteins during protein synthesis. The name citrulline was coined in 1930 from Citrullus lanatus var lanatus, the Latin name of the watermelon, from which it was first isolated. Citrulline might be an import metabolite involved in the shuttling of nitrogen between the mitochondrion and chloroplast. The existence of an ornithine-citrulline shuttle has been speculated. This shuttle would allow the safe transport of the toxic metabolite ammonia in the form of amino acids. The ornithine-citrulline shuttle also provides a means for the transport of carbon dioxide from mitochondria to plastids [PMID 16143558]. L-ornithine is an important precursor in the biosynthesis of polyamines. Note on the pathway's relevance in Arabidopsis: To the best of our knowledge, the pathway presented here has not been confirmed although all the steps of which it is composed have enzymes associated to them (experimentally demonstrated or not). For this reason, we have kept this pathway in the database until further evidence proves or disprove its existence. In plants, the conversion of L-glutamate to L-glutamate-5-semialdehyde is catalyzed by a bifunctional enzyme, δ1-pyrroline-5-carboxylate synthetase, that has both γ-glutamyl kinase and γ-glutamyl phosphate reductase activities [PMID 9223347].

Reaction steps:
1. L-glutamine + H2O => L-glutamate + ammonia + H+ (EC 3.5.1.38, 3.5.1.2; GLUTAMIN-RXN)
   enzyme: glutaminase, encoded by CRO_114401, CRO_140595, CRO_130753, CRO_130814, CRO_138418, CRO_118019, CRO_113965, CRO_119205, CRO_116694, CRO_113548, CRO_100999, CRO_120003, CRO_112981, CRO_112982, CRO_112983, CRO_112984, CRO_129309, CRO_119859, CRO_119860, CRO_101105, CRO_101511, CRO_130294
2. L-glutamate + ATP => γ-L-glutamyl 5-phosphate + ADP (EC 2.7.2.11; GLUTKIN-RXN)
   enzyme: glutamate 5-kinase, encoded by CRO_100892, CRO_131683
3. γ-L-glutamyl 5-phosphate + NADPH + H+ => L-glutamate 5-semialdehyde + phosphate + NADP+ (EC 1.2.1.41; GLUTSEMIALDEHYDROG-RXN)
   enzyme: glutamate-5-semialdehyde dehydrogenase, encoded by CRO_100892, CRO_131683
4. an electron-transfer quinone + L-proline [in] => an electron-transfer quinol + H+ [in] + (S)-1-pyrroline-5-carboxylate [in] (EC 1.5.5.2; RXN-14903; location: inner membrane (sensu Gram-negative Bacteria))
   enzyme: proline dehydrogenase, encoded by CRO_132973
5. H+ + H2O + (S)-1-pyrroline-5-carboxylate <=> L-glutamate 5-semialdehyde (SPONTPRO-RXN; spontaneous)
6. L-glutamate + L-glutamate 5-semialdehyde => L-ornithine + 2-oxoglutarate (EC 2.6.1.13; ORNITHINE-GLU-AMINOTRANSFERASE-RXN)
   enzyme: ornithine aminotransferase, encoded by CRO_110128
   follows step 3
7. H2O + L-arginine => urea + L-ornithine (EC 3.5.3.1; ARGINASE-RXN)
   enzyme: arginase, encoded by CRO_110043
8. L-ornithine + carbamoyl phosphate <=> H+ + L-citrulline + phosphate (EC 2.1.3.3; ORNCARBAMTRANSFER-RXN)
   enzyme: ornithine carbamoyltransferase, encoded by CRO_127815
   follows step 6

Genes (28): CRO_114401, CRO_140595, CRO_130753, CRO_130814, CRO_138418, CRO_118019, CRO_113965, CRO_119205, CRO_116694, CRO_113548, CRO_100999, CRO_120003, CRO_112981, CRO_112982, CRO_112983, CRO_112984, CRO_129309, CRO_119859, CRO_119860, CRO_101105, CRO_101511, CRO_130294, CRO_100892, CRO_131683, CRO_132973, CRO_110128, CRO_110043, CRO_127815
